Inorganic Ion Transport and Metabolism in Micromonospora cremea DSM 45599
Subsystem of EMBL GEMs Micromonospora cremea DSM 45599, a genome-scale metabolic model of Micromonospora cremea DSM 45599. It holds 30 reactions and 19 genes.
The model file names no subsystems; reactions are grouped by the subsystem or pathway that their identifiers have in BiGG, VMH, KEGG or MetaCyc, so a group may be only a fragment of its pathway.

1. Cuprous Oxidase (Cu+1), EC 1.16.3
   4 Cu+ + 4 H+ + O2 => 4 Cu2+ + 2 H2O  (periplasm)
   Genes: WP_074309806.1 or WP_084757238.1

2. Glycosyl transferase
   Enterochelin + UDPglucose => H+ + UDP + Enterobactin monoglycosylated  (cytosol)
   Genes: WP_074310416.1

3. Glycosyl transferase
   UDPglucose + Enterobactin monoglycosylated => H+ + UDP + Salmochelin-S4  (cytosol)
   Genes: WP_074310416.1

4. FMNH2-dependent monooxygenase, EC 1.14.14.5
   Reduced FMN + Isethionic acid + O2 => FMN + Glycolaldehyde + H+ + H2O + Sulfite  (cytosol)
   Genes: WP_074311266.1

5. FMNH2-dependent monooxygenase (methanesulfonate), EC 1.14.14.5
   Reduced FMN + Methanesulfonate + O2 => Formaldehyde + FMN + H+ + H2O + Sulfite  (cytosol)
   Genes: WP_074311266.1

6. FMNH2-dependent monooxygenase (ethanesulfonate)
   Ethanesulfonate + Reduced FMN + O2 => Acetaldehyde + FMN + H+ + H2O + Sulfite  (cytosol)
   Genes: WP_074311266.1

7. FMNH2-dependent monooxygenase (butanesulfonate), EC 1.14.14.5
   Butanesulfonate + Reduced FMN + O2 => Butanal + FMN + H+ + H2O + Sulfite  (cytosol)
   Genes: WP_074311266.1

8. FMNH2-dependent monooxygenase (sulfoacetate)
   Reduced FMN + O2 + Sulfoacetate => FMN + Glyoxylate + H+ + H2O + Sulfite  (cytosol)
   Genes: WP_074311266.1

9. Enterochelin transport (secretion periplasm)
   Enterochelin [periplasm] + H+ [periplasm] => H+ [cytosol] + Enterochelin [extracellular space]

10. Ferroxidase, EC 1.16.3.1
   4 Fe2+ + 4 H+ + O2 => 4 Fe3+ + 2 H2O  (periplasm)
   Genes: WP_074309806.1 or WP_084757238.1

11. Magnesium (Mg+2) transport in/out via proton antiport (periplasm)
   2 H+ [cytosol] + Magnesium [periplasm] <=> Magnesium [cytosol] + 2 H+ [periplasm]

12. Magnesium (Mg+2) ABC transporter (ubtake, periplasm), EC 3.6.3.2
   ATP [cytosol] + H2O [cytosol] + Magnesium [periplasm] => ADP [cytosol] + H+ [cytosol] + Magnesium [cytosol] + Phosphate [cytosol]
   Genes: WP_074316489.1

13. Sodium proton antiporter (H:NA is 2) (periplasm)
   Sodium [cytosol] + 2 H+ [periplasm] => 2 H+ [cytosol] + Sodium [periplasm]
   Genes: WP_074310269.1

14. Sodium transport out via proton antiport (cytoplasm to periplasm)
   Sodium [cytosol] + H+ [periplasm] => H+ [cytosol] + Sodium [periplasm]
   Genes: WP_074319174.1

15. Ammonia reversible transport (periplasm)
   Ammonium [periplasm] <=> Ammonium [cytosol]
   Genes: none (spontaneous)

16. Nitrite transport in via proton symport, reversible (periplasm)
   H+ [periplasm] + Nitrite [periplasm] <=> H+ [cytosol] + Nitrite [cytosol]

17. O2 transport via diffusion (periplasm)
   O2 [periplasm] <=> O2 [cytosol]
   Genes: none (spontaneous)

18. Phosphate reversible transport via symport (periplasm)
   H+ [periplasm] + Phosphate [periplasm] <=> H+ [cytosol] + Phosphate [cytosol]
   Genes: WP_074318964.1

19. Salmochelin S4 transport secretion periplasm
   H+ [periplasm] + Salmochelin-S4 [periplasm] => H+ [cytosol] + Salmochelin-S4 [extracellular space]

20. Sulfate transport in via proton symport (periplasm to cytoplasm)
   H+ [periplasm] + Sulfate [periplasm] => H+ [cytosol] + Sulfate [cytosol]
   Genes: WP_074317642.1

21. Cobalt (Co+2) transport out via proton antiport (periplasm)
   Co2+ [cytosol] + H+ [periplasm] => H+ [cytosol] + Co2+ [periplasm]
   Genes: WP_074313399.1

22. Cobalt transport in via permease (no H+)
   Co2+ [periplasm] => Co2+ [cytosol]

23. Potassium transport in via proton symport (periplasm)
   H+ [periplasm] + Potassium [periplasm] => H+ [cytosol] + Potassium [cytosol]
   Genes: WP_074308764.1 or WP_074316452.1 or WP_074318074.1

24. Potassium transport out via proton antiport (periplasm)
   Potassium [cytosol] + H+ [periplasm] => H+ [cytosol] + Potassium [periplasm]
   Genes: WP_074319174.1

25. Manganese (Mn+2) transport out via proton antiport (periplasm)
   Mn2+ [cytosol] + H+ [periplasm] => H+ [cytosol] + Mn2+ [periplasm]
   Genes: WP_074313399.1

26. Manganese Mn2 transport via ABC system periplasm, EC 3.6.3.35
   ATP [cytosol] + H2O [cytosol] + Mn2+ [periplasm] => ADP [cytosol] + H+ [cytosol] + Mn2+ [cytosol] + Phosphate [cytosol]
   Genes: WP_074313570.1 and WP_074313572.1 and WP_074313574.1

27. Nickle (Ni+2) transport out via proton antiport (periplasm)
   Nickel [cytosol] + H+ [periplasm] => H+ [cytosol] + Nickel [periplasm]
   Genes: WP_074313399.1

28. Nickel transport via ABC system (uptake, periplasm), EC 3.6.3.24
   ATP [cytosol] + H2O [cytosol] + Nickel [periplasm] => ADP [cytosol] + H+ [cytosol] + Nickel [cytosol] + Phosphate [cytosol]
   Genes: WP_074317455.1 and WP_074317458.1 and WP_074317460.1

29. Zinc (Zn+2) transport out via proton antiport (periplasm)
   Zinc [cytosol] + H+ [periplasm] => H+ [cytosol] + Zinc [periplasm]
   Genes: WP_074313399.1

30. Zinc (Zn+2) transport via ABC system (periplasm), EC 3.6.3.5
   ATP [cytosol] + H2O [cytosol] + Zinc [periplasm] => ADP [cytosol] + H+ [cytosol] + Phosphate [cytosol] + Zinc [cytosol]
   Genes: WP_074313570.1 and WP_074313572.1 and WP_074313574.1